Ubiquinone biosynthesis in Dissulfurispira thermophila T55J

Genome GCF_014701235.1 (Other_Bacteria); 5 of 9 orthologous groups present.

- UbiA, 4-hydroxybenzoate polyprenyltransferase (COG0382; EC 2.5.1.39): JTV28_RS07825 (WP_203471802.1, 305 aa)
  an all-trans-polyprenyl diphosphate + 4-hydroxybenzoate = a 4-hydroxy-3-(all-trans-polyprenyl)benzoate + diphosphate
- UbiD, 3-polyprenyl-4-hydroxybenzoate decarboxylase catalytic subunit (COG0043; EC 4.1.1.98): JTV28_RS05545 (WP_203473600.1, 502 aa)
  a 4-hydroxy-3-(all-trans-polyprenyl)benzoate + H(+) = a 2-(all-trans-polyprenyl)phenol + CO2
- UbiX, 3-polyprenyl-4-hydroxybenzoate decarboxylase partner subunit (COG0163; EC 2.5.1.129): JTV28_RS11465 (WP_203472471.1, 207 aa)
  dimethylallyl phosphate + FMNH2 = prenylated FMNH2 + phosphate
- AarF, Probable protein kinase of UbiI (COG0661): JTV28_RS07360 (WP_203471720.1, 565 aa)
- UbiG, 2-polyprenyl-6-hydroxyphenol methylase (COG2227; EC 2.1.1.222): JTV28_RS05110 (WP_203473520.1, 303 aa), JTV28_RS05140 (WP_203473526.1, 461 aa), JTV28_RS06195 (WP_203471503.1, 315 aa), JTV28_RS06220 (WP_203471508.1, 310 aa), JTV28_RS11275 (WP_203472435.1, 325 aa)
  a 3-(all-trans-polyprenyl)benzene-1,2-diol + S-adenosyl-L-methionine = a 2-methoxy-6-(all-trans-polyprenyl)phenol + S-adenosyl-L-homocysteine + H(+)
Not found in this genome: UbiC (COG3161), UbiH (COG0654), COQ7 (COG2941), COQ4 (COG5031)
